A KEGG organism pathway
Organism: Candidatus Kinetoplastidibacterium blastocrithidiae (ex Strigomonas culicis) (Prokaryotes > Bacteria > Betaproteobacteria > Kinetoplastidibacterium)
Projected from a reference pathway through KEGG orthologs, so not all of it need apply to this organism.

Reaction sequence 1 (genes listed for only part of it)
(1) L-Glutamate => L-Glutamyl-tRNA(Glu). tRNA(Glu) + L-Glutamate + ATP <=> L-Glutamyl-tRNA(Glu) + Diphosphate + AMP (R05578, EC 6.1.1.17). Catalysed by glutamyl-tRNA synthetase: gltX (CKBE_00030).
(2) L-Glutamyl-tRNA(Glu) => (S)-4-Amino-5-oxopentanoate. L-Glutamyl-tRNA(Glu) + NADPH + H+ <=> (S)-4-Amino-5-oxopentanoate + tRNA(Glu) + NADP+ (R04109, EC 1.2.1.70). Catalysed by glutamyl-tRNA reductase: hemA (CKBE_00235).
(3) (S)-4-Amino-5-oxopentanoate => 5-Aminolevulinate. 5-Aminolevulinate <=> (S)-4-Amino-5-oxopentanoate (R02272, EC 5.4.3.8). Catalysed by glutamate-1-semialdehyde 2,1-aminomutase: hemL (CKBE_00043).
(4) 5-Aminolevulinate => Porphobilinogen. 2 5-Aminolevulinate <=> Porphobilinogen + 2 H2O (R00036, EC 4.2.1.24). Catalysed by porphobilinogen synthase: hemB (CKBE_00123).
(5) Porphobilinogen => Hydroxymethylbilane. 4 Porphobilinogen + H2O <=> Hydroxymethylbilane + 4 Ammonia (R00084, EC 2.5.1.61). Catalysed by hydroxymethylbilane synthase: hemC (CKBE_00338).
(6) Hydroxymethylbilane => Uroporphyrinogen III. Hydroxymethylbilane <=> Uroporphyrinogen III + H2O (R03165, EC 4.2.1.75). Catalysed by uroporphyrinogen-III synthase: CKBE_00339.
(7) Uroporphyrinogen III => Coproporphyrinogen III. Uroporphyrinogen III <=> Coproporphyrinogen III + 4 CO2 (R03197, EC 4.1.1.37). Catalysed by uroporphyrinogen decarboxylase: hemE (CKBE_00223).
(8) Coproporphyrinogen III => Protoporphyrinogen IX. Reaction R03220 or R06895. No gene is listed for this step.
(9) Protoporphyrinogen IX => Protoporphyrin. Reaction R03222 or R09489 or R12605. No gene is listed for this step.
(10) Protoporphyrin => Heme. Protoporphyrin + Fe2+ <=> Heme + 2 H+ (R00310, EC 4.98.1.1). Catalysed by protoporphyrin/coproporphyrin ferrochelatase: hemH (CKBE_00639).

Further reactions
* Uroporphyrinogen III => Precorrin 2. 2 S-Adenosyl-L-methionine + Uroporphyrinogen III <=> 2 S-Adenosyl-L-homocysteine + Precorrin 2 (R03194, EC 2.1.1.107). Catalysed by uroporphyrin-III C-methyltransferase: CKBE_00340.
* Coproporphyrin III => Fe-coproporphyrin III. Fe-coproporphyrin III + 2 H+ <=> Coproporphyrin III + Fe2+ (R11329, EC 4.99.1.9). Catalysed by protoporphyrin/coproporphyrin ferrochelatase: hemH.
* Uroporphyrinogen I => Coproporphyrinogen I. Uroporphyrinogen I <=> Coproporphyrinogen I + 4 CO2 (R04972, EC 4.1.1.37). Catalysed by uroporphyrinogen decarboxylase: hemE.

Name of this pathway: Porphyrin metabolism - Candidatus Kinetoplastidibacterium blastocrithidiae (ex Strigomonas culicis)
KEGG pathway kbl00860
Class: Metabolism > Metabolism of cofactors and vitamins
